Organism: Promineifilum breve (SeqCode). Proteins placed by automatic annotation (unreviewed entries).

Sub-pathway: D-glyceraldehyde 3-phosphate and glycerone phosphate from D-glucose
Step 2 of 4: glucose-6-phosphate isomerase (EC 5.3.1.9). Genes: tal (CFX0092_A3617, A0A160T8K5)
  alpha-D-glucose 6-phosphate = beta-D-fructose 6-phosphate [RHEA:11816]
Step 3 of 4: 6-phosphofructokinase (EC 2.7.1.11). Genes: pfkA (CFX0092_A0954, A0A160T0B6), pfkA (CFX0092_A1402, A0A160T3X6)
  beta-D-fructose 6-phosphate + ATP = beta-D-fructose 1,6-bisphosphate + ADP + H(+) [RHEA:16109]

Sub-pathway: D-glyceraldehyde 3-phosphate from glycerone phosphate
Step 1 of 1: triose-phosphate isomerase (EC 5.3.1.1). Genes: tpiA (CFX0092_A1287, A0A160T3G5)
  D-glyceraldehyde 3-phosphate = dihydroxyacetone phosphate [RHEA:18585]

Sub-pathway: pyruvate from D-glyceraldehyde 3-phosphate
Step 2 of 5: phosphoglycerate kinase (EC 2.7.2.3). Genes: pgk (CFX0092_A1978, A0A160T1V3)
  (2R)-3-phosphoglycerate + ATP = (2R)-3-phospho-glyceroyl phosphate + ADP [RHEA:14801]
Step 3 of 5: phosphoglycerate mutase (2,3-diphosphoglycerate-dependent) (EC 5.4.2.11); phosphoglycerate mutase (2,3-diphosphoglycerate-independent) (EC 5.4.2.12). Genes: gpmI (CFX0092_A0382, A0A170PDY5)
  (2R)-2-phosphoglycerate = (2R)-3-phosphoglycerate [RHEA:15901]
Step 4 of 5: phosphopyruvate hydratase (EC 4.2.1.11). Genes: eno (CFX0092_A3638, A0A160T5I8)
  (2R)-2-phosphoglycerate = phosphoenolpyruvate + H2O [RHEA:10164]
Step 5 of 5: pyruvate kinase (EC 2.7.1.40). Genes: pyk (CFX0092_A1850, A0A160T3V9)
  pyruvate + ATP = phosphoenolpyruvate + ADP + H(+) [RHEA:18157]

Not placed at a step:
Other members. Genes: CFX0092_A0953 (A0A160SZ53)

Pathway: glycolysis (carbohydrate degradation) in Promineifilum breve (SeqCode).
